Inositol phosphate metabolism - Rhipicephalus sanguineus (brown dog tick)
KEGG pathway rsan00562
Organism: Rhipicephalus sanguineus (brown dog tick) (Eukaryotes > Animals > other Arthropods > Chelicerates)
Projected from a reference pathway through KEGG orthologs, so not all of it need apply to this organism.
Class: Metabolism > Carbohydrate metabolism

## Inositol phosphate metabolism, PI=> PIP2 => Ins(1,4,5)P3 => Ins(1,3,4,5)P4 (module M00130, complete in this genome)
1) 1-Phosphatidyl-D-myo-inositol => 1-Phosphatidyl-1D-myo-inositol 4-phosphate. ATP + 1-Phosphatidyl-D-myo-inositol <=> ADP + 1-Phosphatidyl-1D-myo-inositol 4-phosphate (R03361, EC 2.7.1.67). Catalysed by phosphatidylinositol 4-kinase A: Pi4KIIIalpha (119382747), 119401830; phosphatidylinositol 4-kinase type 2: Pi4KIIalpha (119379427); phosphatidylinositol 4-kinase B: fwd (119397003).
2) 1-Phosphatidyl-1D-myo-inositol 4-phosphate => 1-Phosphatidyl-D-myo-inositol 4,5-bisphosphate. ATP + 1-Phosphatidyl-1D-myo-inositol 4-phosphate <=> ADP + 1-Phosphatidyl-D-myo-inositol 4,5-bisphosphate (R03469, EC 2.7.1.68). Catalysed by 1-phosphatidylinositol-4-phosphate 5-kinase: PIP4K (119387686), 119394093, 119394866, 119394870.
3) 1-Phosphatidyl-D-myo-inositol 4,5-bisphosphate => D-myo-Inositol 1,4,5-trisphosphate. 1-Phosphatidyl-D-myo-inositol 4,5-bisphosphate + H2O <=> D-myo-Inositol 1,4,5-trisphosphate + 1,2-Diacyl-sn-glycerol (R03435, EC 3.1.4.11). Catalysed by phosphatidylinositol phospholipase C, gamma-1: sl (119376389); phosphatidylinositol phospholipase C, delta: 119404827, 119404856; phosphatidylinositol phospholipase C, beta: 119373556, norpA (119374677); phosphatidylinositol phospholipase C, epsilon: 119379154.
4) D-myo-Inositol 1,4,5-trisphosphate => 1D-myo-Inositol 1,3,4,5-tetrakisphosphate. ATP + D-myo-Inositol 1,4,5-trisphosphate <=> ADP + 1D-myo-Inositol 1,3,4,5-tetrakisphosphate (R03433, EC 2.7.1.127). Catalysed by 1D-myo-inositol-triphosphate 3-kinase: 119374397.

## Inositol phosphate metabolism, Ins(1,3,4)P3 => phytate (module M00132, complete in this genome)
1) 1D-myo-Inositol 1,3,4-trisphosphate => 1D-myo-Inositol 1,3,4,6-tetrakisphosphate. ATP + 1D-myo-Inositol 1,3,4-trisphosphate <=> ADP + 1D-myo-Inositol 1,3,4,6-tetrakisphosphate (R03429, EC 2.7.1.159). Catalysed by inositol-1,3,4-trisphosphate 5/6-kinase / inositol-tetrakisphosphate 1-kinase: 119401323.
2) 1D-myo-Inositol 1,3,4,6-tetrakisphosphate => 1D-myo-Inositol 1,3,4,5,6-pentakisphosphate. ATP + 1D-myo-Inositol 1,3,4,6-tetrakisphosphate <=> ADP + 1D-myo-Inositol 1,3,4,5,6-pentakisphosphate (R03478, EC 2.7.1.140). Catalysed by inositol-polyphosphate multikinase: 119402555.
3) 1D-myo-Inositol 1,3,4,5,6-pentakisphosphate => Phytic acid. Phytic acid + ADP <=> 1D-myo-Inositol 1,3,4,5,6-pentakisphosphate + ATP (R05202, EC 2.7.1.158). Catalysed by inositol-pentakisphosphate 2-kinase: Ipk1 (119396737).

## Inositol phosphate metabolism, Ins(1,3,4,5)P4 => Ins(1,3,4)P3 => myo-inositol (module M00131, partly present)
1) 1D-myo-Inositol 1,3,4,5-tetrakisphosphate => 1D-myo-Inositol 1,3,4-trisphosphate. 1D-myo-Inositol 1,3,4,5-tetrakisphosphate + H2O <=> 1D-myo-Inositol 1,3,4-trisphosphate + Orthophosphate (R03430, EC 3.1.3.56). Catalysed by inositol polyphosphate 5-phosphatase INPP5A: 5PtaseI (119379242); inositol polyphosphate 5-phosphatase INPP5J/K: 119389966.
2) 1D-myo-Inositol 1,3,4-trisphosphate => D-myo-Inositol 3,4-bisphosphate. 1D-myo-Inositol 1,3,4-trisphosphate + H2O <=> D-myo-Inositol 3,4-bisphosphate + Orthophosphate (R03427, EC 3.1.3.57). Catalysed by inositol polyphosphate 1-phosphatase: Ipp (119387764).
3) D-myo-Inositol 3,4-bisphosphate => 1D-myo-Inositol 3-phosphate. Reaction R04372. No gene is listed for this step.
4) 1D-myo-Inositol 3-phosphate => myo-Inositol. 1D-myo-Inositol 3-phosphate + H2O <=> myo-Inositol + Orthophosphate (R01187, EC 3.1.3.25). Catalysed by myo-inositol-1(or 4)-monophosphatase: 119376414.

## Further reactions
* 1-Phosphatidyl-D-myo-inositol => Inositol 1-phosphate. 1-Phosphatidyl-D-myo-inositol + H2O <=> Inositol 1-phosphate + 1,2-Diacyl-sn-glycerol (R03332, EC 3.1.4.11). Catalysed by phosphatidylinositol phospholipase C, gamma-1: sl; phosphatidylinositol phospholipase C, delta: 119404827, 119404856; phosphatidylinositol phospholipase C, beta: 119373556, norpA; phosphatidylinositol phospholipase C, epsilon: 119379154.
* Inositol 1-phosphate => myo-Inositol. Inositol 1-phosphate + H2O <=> myo-Inositol + Orthophosphate (R01185, EC 3.1.3.25). Catalysed by myo-inositol-1(or 4)-monophosphatase: 119376414.
* 3-Oxopropanoate => Acetyl-CoA. 3-Oxopropanoate + CoA + NAD+ <=> Acetyl-CoA + CO2 + NADH + H+ (R00705, EC 1.2.1.18, 1.2.1.27). Catalysed by malonate-semialdehyde dehydrogenase (acetylating) / methylmalonate-semialdehyde dehydrogenase: 119374701.
* 3-Oxopropanoate => Acetyl-CoA. 3-Oxopropanoate + CoA + NADP+ <=> Acetyl-CoA + CO2 + NADPH + H+ (R00706, EC 1.2.1.18). Catalysed by malonate-semialdehyde dehydrogenase (acetylating) / methylmalonate-semialdehyde dehydrogenase: 119374701.
* Glycerone phosphate => D-Glyceraldehyde 3-phosphate. D-Glyceraldehyde 3-phosphate <=> Glycerone phosphate (R01015, EC 5.3.1.1). Catalysed by triosephosphate isomerase (TIM): Tpi (119390205).
* myo-Inositol => D-Glucuronate. myo-Inositol + Oxygen <=> D-Glucuronate + H2O (R01184, EC 1.13.99.1). Catalysed by inositol oxygenase: 119396060.
* 1-Phosphatidyl-D-myo-inositol => 1-Phosphatidyl-1D-myo-inositol 3-phosphate. ATP + 1-Phosphatidyl-D-myo-inositol <=> ADP + 1-Phosphatidyl-1D-myo-inositol 3-phosphate (R03362, EC 2.7.1.137, 2.7.1.154). Catalysed by phosphatidylinositol 3-kinase: Pi3K59F (119387440); phosphatidylinositol-4-phosphate 3-kinase: 119383201, Pi3K68D (119383438).
* 1-Phosphatidyl-1D-myo-inositol 3-phosphate => 1-Phosphatidyl-D-myo-inositol. 1-Phosphatidyl-1D-myo-inositol 3-phosphate + H2O <=> 1-Phosphatidyl-D-myo-inositol + Orthophosphate (R03363, EC 3.1.3.67). Catalysed by phosphatidylinositol-3,4,5-trisphosphate 3-phosphatase and dual-specificity protein phosphatase PTEN: 119396881.
* Phosphatidylinositol-3,4,5-trisphosphate => 1-Phosphatidyl-D-myo-inositol 4,5-bisphosphate. Phosphatidylinositol-3,4,5-trisphosphate + H2O <=> 1-Phosphatidyl-D-myo-inositol 4,5-bisphosphate + Orthophosphate (R04513, EC 3.1.3.67). Catalysed by phosphatidylinositol-3,4,5-trisphosphate 3-phosphatase and dual-specificity protein phosphatase PTEN: 119396881.
* 1-Phosphatidyl-D-myo-inositol 4,5-bisphosphate => 1-Phosphatidyl-1D-myo-inositol 4-phosphate. 1-Phosphatidyl-D-myo-inositol 4,5-bisphosphate + H2O <=> 1-Phosphatidyl-1D-myo-inositol 4-phosphate + Orthophosphate (R04404, EC 3.1.3.36). Catalysed by inositol polyphosphate 5-phosphatase INPP5B/F: Ocrl (119396913); inositol polyphosphate 5-phosphatase INPP5E: INPP5E (119400735); synaptojanin: Synj (119405068).
* 1-Phosphatidyl-1D-myo-inositol 4-phosphate => 1-Phosphatidyl-1D-myo-inositol 3,4-bisphosphate. ATP + 1-Phosphatidyl-1D-myo-inositol 4-phosphate <=> ADP + 1-Phosphatidyl-1D-myo-inositol 3,4-bisphosphate (R05795, EC 2.7.1.154). Catalysed by phosphatidylinositol-4-phosphate 3-kinase: 119383201, Pi3K68D.
* 1-Phosphatidyl-1D-myo-inositol 3-phosphate => 1-Phosphatidyl-1D-myo-inositol 3,5-bisphosphate. ATP + 1-Phosphatidyl-1D-myo-inositol 3-phosphate <=> ADP + 1-Phosphatidyl-1D-myo-inositol 3,5-bisphosphate (R05802, EC 2.7.1.150). Catalysed by 1-phosphatidylinositol-3-phosphate 5-kinase: fab1 (119376083).
* 1-Phosphatidyl-1D-myo-inositol 3,5-bisphosphate => 1-Phosphatidyl-1D-myo-inositol 5-phosphate. 1-Phosphatidyl-1D-myo-inositol 3,5-bisphosphate + H2O <=> 1-Phosphatidyl-1D-myo-inositol 5-phosphate + Orthophosphate (R10928, EC 3.1.3.95). Catalysed by myotubularin-related protein 1/2: mtm (119382825); myotubularin-related protein 3/4: 119389944; myotubularin-related protein 6/7/8: Mtmr6 (119382994); myotubularin-related protein 14: 119396067, 119396068, 119397994, 119407251.
* 1-Phosphatidyl-D-myo-inositol 4,5-bisphosphate => Phosphatidylinositol-3,4,5-trisphosphate. ATP + 1-Phosphatidyl-D-myo-inositol 4,5-bisphosphate <=> ADP + Phosphatidylinositol-3,4,5-trisphosphate (R04545, EC 2.7.1.153). Catalysed by phosphatidylinositol-4,5-bisphosphate 3-kinase catalytic subunit alpha/beta/delta: 119389253, 119389254, Pi3K92E (119390614).
* Phosphatidylinositol-3,4,5-trisphosphate => 1-Phosphatidyl-1D-myo-inositol 3,4-bisphosphate. Phosphatidylinositol-3,4,5-trisphosphate + H2O <=> 1-Phosphatidyl-1D-myo-inositol 3,4-bisphosphate + Orthophosphate (R09827, EC 3.1.3.36). Catalysed by inositol polyphosphate 5-phosphatase INPP5B/F: Ocrl; inositol polyphosphate 5-phosphatase INPP5E: INPP5E; synaptojanin: Synj.
* 1-Phosphatidyl-1D-myo-inositol 3,5-bisphosphate => 1-Phosphatidyl-1D-myo-inositol 3-phosphate. 1-Phosphatidyl-1D-myo-inositol 3,5-bisphosphate + H2O <=> 1-Phosphatidyl-1D-myo-inositol 3-phosphate + Orthophosphate (R12124, EC 3.1.3.-). Catalysed by phosphatidylinositol 3,5-bisphosphate 5-phosphatase: FIG4 (119396874).
* 1-Phosphatidyl-1D-myo-inositol 4-phosphate => 1-Phosphatidyl-D-myo-inositol. 1-Phosphatidyl-1D-myo-inositol 4-phosphate + H2O <=> 1-Phosphatidyl-D-myo-inositol + Orthophosphate (R11680, EC 3.1.3.-). Catalysed by phosphatidylinositol 4-phosphatase: Sac1 (119375454); phosphatidylinositol 4-phosphatase: sp3 (119379391).
* D-myo-Inositol 1,4,5-trisphosphate => 1D-myo-Inositol 1,4-bisphosphate. D-myo-Inositol 1,4,5-trisphosphate + H2O <=> 1D-myo-Inositol 1,4-bisphosphate + Orthophosphate (R03394, EC 3.1.3.56). Catalysed by inositol polyphosphate 5-phosphatase INPP5A: 5PtaseI; inositol polyphosphate 5-phosphatase INPP5J/K: 119389966.
* 1D-myo-Inositol 1,4-bisphosphate => myo-Inositol 4-phosphate. 1D-myo-Inositol 1,4-bisphosphate + H2O <=> myo-Inositol 4-phosphate + Orthophosphate (R03393, EC 3.1.3.57). Catalysed by inositol polyphosphate 1-phosphatase: Ipp.
* myo-Inositol 4-phosphate => myo-Inositol. myo-Inositol 4-phosphate + H2O <=> myo-Inositol + Orthophosphate (R01186, EC 3.1.3.25). Catalysed by myo-inositol-1(or 4)-monophosphatase: 119376414.
* D-myo-Inositol 1,4,5-trisphosphate => 1D-myo-Inositol 1,4,5,6-tetrakisphosphate. ATP + D-myo-Inositol 1,4,5-trisphosphate <=> ADP + 1D-myo-Inositol 1,4,5,6-tetrakisphosphate (R05800, EC 2.7.1.151). Catalysed by inositol-polyphosphate multikinase: 119402555.
* 1D-myo-Inositol 1,4,5,6-tetrakisphosphate => 1D-myo-Inositol 1,3,4,5,6-pentakisphosphate. ATP + 1D-myo-Inositol 1,4,5,6-tetrakisphosphate <=> ADP + 1D-myo-Inositol 1,3,4,5,6-pentakisphosphate (R05801, EC 2.7.1.151). Catalysed by inositol-polyphosphate multikinase: 119402555.
* 1D-myo-Inositol 1,3,4,5-tetrakisphosphate => D-myo-Inositol 1,4,5-trisphosphate. 1D-myo-Inositol 1,3,4,5-tetrakisphosphate + H2O <=> D-myo-Inositol 1,4,5-trisphosphate + Orthophosphate (R03434, EC 3.1.3.62). Catalysed by multiple inositol-polyphosphate phosphatase / 2,3-bisphosphoglycerate 3-phosphatase: 119400147, 119400209.
* 1D-myo-Inositol 1,3,4-trisphosphate => 1D-myo-Inositol 1,3,4,5-tetrakisphosphate. ATP + 1D-myo-Inositol 1,3,4-trisphosphate <=> ADP + 1D-myo-Inositol 1,3,4,5-tetrakisphosphate (R03428, EC 2.7.1.159). Catalysed by inositol-1,3,4-trisphosphate 5/6-kinase / inositol-tetrakisphosphate 1-kinase: 119401323.
* Phytic acid => 1-Diphosinositol pentakisphosphate. ATP + Phytic acid <=> ADP + 1-Diphosinositol pentakisphosphate (R05799, EC 2.7.4.24). Catalysed by inositol-hexakisphosphate/diphosphoinositol-pentakisphosphate 1-kinase: l(1)G0196 (119393820).
* 1-Diphosinositol pentakisphosphate => 1D-myo-Inositol 1,5-bis(diphosphate) 2,3,4,6-tetrakisphosphate. ATP + 1-Diphosinositol pentakisphosphate <=> ADP + 1D-myo-Inositol 1,5-bis(diphosphate) 2,3,4,6-tetrakisphosphate (R10548, EC 2.7.4.21). Catalysed by inositol-hexakisphosphate 5-kinase: 119386637, 119407079.
* Phytic acid => 5-PP-InsP5. ATP + Phytic acid <=> ADP + 5-PP-InsP5 (R09087, EC 2.7.4.21). Catalysed by inositol-hexakisphosphate 5-kinase: 119386637, 119407079.
* 5-PP-InsP5 => 1D-myo-Inositol 1,5-bis(diphosphate) 2,3,4,6-tetrakisphosphate. ATP + 5-PP-InsP5 <=> ADP + 1D-myo-Inositol 1,5-bis(diphosphate) 2,3,4,6-tetrakisphosphate (R08964, EC 2.7.4.24). Catalysed by inositol-hexakisphosphate/diphosphoinositol-pentakisphosphate 1-kinase: l(1)G0196.
* 1D-myo-Inositol 3,4,5,6-tetrakisphosphate <=> 1D-myo-Inositol 1,3,4,5,6-pentakisphosphate. ATP + 1D-myo-Inositol 3,4,5,6-tetrakisphosphate <=> ADP + 1D-myo-Inositol 1,3,4,5,6-pentakisphosphate (R03479, EC 2.7.1.134). Catalysed by inositol-1,3,4-trisphosphate 5/6-kinase / inositol-tetrakisphosphate 1-kinase: 119401323.
* D-Glucose 6-phosphate <=> 1D-myo-Inositol 3-phosphate (R07324, EC 5.5.1.4). Catalysed by myo-inositol-1-phosphate synthase: Inos (119402633).

## Modules complete in this genome
* Inositol phosphate metabolism, PI=> PIP2 => Ins(1,4,5)P3 => Ins(1,3,4,5)P4 (M00130)
* Inositol phosphate metabolism, Ins(1,3,4)P3 => phytate (M00132)
